Pathway: RNA polymerase - Paenibacillus litoralis MBLB4367
KEGG pathway plir03020
Organism: Paenibacillus litoralis MBLB4367 (Prokaryotes > Bacteria > Bacilli > Caryophanales)
The steps and any description are KEGG's general ones. This genome's genes are matched to them by orthology.
Only part of this genome's gene assignments is listed here.
Class: Genetic Information Processing > Transcription

[Genes]
* rpoB (ACKGJP_35585): DNA-directed RNA polymerase subunit beta [K03043; EC 2.7.7.6]
